Mismatch repair - Alkalibacter rhizosphaerae
KEGG pathway alka03430
Organism: Alkalibacter rhizosphaerae (Prokaryotes > Bacteria > Clostridia > Alkalibacter)
Projected from a reference pathway through KEGG orthologs, so not all of it need apply to this organism.
Class: Genetic Information Processing > Replication and repair

## Genes
mutS (J0B03_02105): DNA mismatch repair protein MutS [K03555]
J0B03_00870: endonuclease MutS2 [K07456]
mutL (J0B03_02100): DNA mismatch repair endonuclease MutL [K03572]
pcrA (J0B03_09650): DNA helicase PcrA [K03657; EC 5.6.2.4]
J0B03_02330: exodeoxyribonuclease VII large subunit [K03601; EC 3.1.11.6]
xseB (J0B03_02325): exodeoxyribonuclease VII small subunit [K03602; EC 3.1.11.6]
recJ (J0B03_01405): single-stranded-DNA-specific exonuclease RecJ [K07462; EC 3.1.-.-]
ssb (J0B03_06910): single-stranded DNA-binding protein [K03111]
J0B03_08320: DNA polymerase III subunit alpha [K02337; EC 2.7.7.7]
J0B03_01000: PolC-type DNA polymerase III [K03763; EC 2.7.7.7]
dnaN (J0B03_06995): DNA polymerase III subunit beta [K02338; EC 2.7.7.7]
dnaX (J0B03_10355): DNA polymerase III subunit gamma/tau [K02343; EC 2.7.7.7]
holA (J0B03_11195): DNA polymerase III subunit delta [K02340; EC 2.7.7.7]
holB (J0B03_07080): DNA polymerase III subunit delta' [K02341; EC 2.7.7.7]
J0B03_05030: 3'-5' exoribonuclease [K02342; EC 2.7.7.7]
